A KEGG organism pathway
Organism: Glossina fuscipes (tsetse fly) (Eukaryotes > Animals > Insects > Diptera)
Projected from a reference pathway through KEGG orthologs, so not all of it need apply to this organism.

## Reactions
  2-Aminoethylphosphonate => CMP-2-aminoethylphosphonate. CTP + 2-Aminoethylphosphonate <=> Diphosphate + CMP-2-aminoethylphosphonate (R04247, EC 2.7.7.14). Catalysed by ethanolamine-phosphate cytidylyltransferase: Pect (119640422).
  CMP-2-aminoethylphosphonate => Diacylglyceryl-2-aminoethylphosphonate. CMP-2-aminoethylphosphonate + 1,2-Diacyl-sn-glycerol <=> CMP + Diacylglyceryl-2-aminoethylphosphonate (R04920, EC 2.7.8.1). Catalysed by ethanolaminephosphotransferase: 119634071, bbc (119636799), 119637865, 119641096.
  N-Trimethyl-2-aminoethylphosphonate => CMP-N-trimethyl-2-aminoethylphosphonate. CTP + N-Trimethyl-2-aminoethylphosphonate <=> Diphosphate + CMP-N-trimethyl-2-aminoethylphosphonate (R02590, EC 2.7.7.15). Catalysed by choline-phosphate cytidylyltransferase: 119635826, 119645225.

Name of this pathway: Phosphonate and phosphinate metabolism - Glossina fuscipes (tsetse fly)
KEGG pathway gfs00440
Class: Metabolism > Metabolism of other amino acids
